A KEGG organism pathway
Organism: Penicillium digitatum (Eukaryotes > Fungi > Ascomycetes > Eurotiomycetes)
Genes are placed on KEGG's reference pathway by orthology. The organism may not use every step.

[Interactions and regulation (reference wiring, genes placed by orthology)]
- PDIP_68710 [CSNK1] inhibits PDIP_24480 [STE2] and PDIP_52420 [STE3] by phosphorylation.
- PDIP_41020 [NEDD4] inhibits PDIP_24480 [STE2] and PDIP_52420 [STE3] by ubiquitination.
- PDIP_30940 [RGA1_2] inhibits PDIP_86770 [CDC42].
- PDIP_86770 [CDC42] activates the complex of PDIP_80070 [PAK1] + PDIP_22590 [CLA4] and PDIP_18490 [BNI1].
- PDIP_15390 [BEM1] binds PDIP_86770 [CDC42], the complex of PDIP_80070 [PAK1] + PDIP_22590 [CLA4] and PDIP_34030 [CDC24].
- PDIP_34030 [CDC24] activates PDIP_86770 [CDC42].
- PDIP_80070 [PAK1] activates PDIP_50030 [STE11] by phosphorylation.
- PDIP_50030 [STE11] activates PDIP_01100 [STE7] by phosphorylation.
- PDIP_01100 [STE7] activates PDIP_45490 [ERK] by phosphorylation.
- PDIP_45490 [ERK] activates PDIP_18490 [BNI1] and PDIP_53990 [STE12] by phosphorylation.
- PDIP_53990 [STE12] binds PDIP_61540 [MCM1].
- PDIP_38340 [STE50] binds PDIP_50030 [STE11].
- PDIP_14850 [PTP2_3] inhibits PDIP_45490 [ERK] by dephosphorylation.
- PDIP_71470 [MSG5] inhibits PDIP_45490 [ERK] by dephosphorylation.
- The complex of PDIP_19810 [GNG] + PDIP_59440 [GNB1] activates the complex of PDIP_80070 [PAK1] + PDIP_22590 [CLA4].
- PDIP_09550 [WSC]/PDIP_43820 [WSC] activates PDIP_51760 [ROM1_2].
- PDIP_51760 [ROM1_2] activates PDIP_68740 [RHOA].
- PDIP_68740 [RHOA] activates PDIP_59840 [PRKCA] and PDIP_18490 [BNI1].
- PDIP_83280 [SAC7] inhibits PDIP_68740 [RHOA].
- PDIP_86770 [CDC42] activates the complex of PDIP_22590 [CLA4] + PDIP_80070 [PAK1].
- PDIP_86770 [CDC42] binds PDIP_38340 [STE50].
- The complex of PDIP_22590 [CLA4] + PDIP_80070 [PAK1] activates PDIP_50030 [STE11] by phosphorylation.
- PDIP_86770 [CDC42] activates PDIP_80070 [PAK1].
- PDIP_38340 [STE50] activates PDIP_50030 [STE11].

[Genes]
- PDIP_24480: Pheromone receptor 2 [K11213]
- PDIP_52420: Pheromone receptor 1 [K04627]
- PDIP_68710: hypothetical protein [K02218; EC 2.7.11.1]
- PDIP_41020: E3 ubiquitin--protein ligase pub1 [K10591; EC 2.3.2.26]
- PDIP_59440: G protein complex beta subunit SfaD [K04536]
- PDIP_19810: G-protein complex gamma subunit Ste18/GpgA [K07973]
- PDIP_10670: Developmental regulator FlbA [K19838]
- PDIP_34030: Rho guanyl nucleotide exchange factor, putative [K11236]
- PDIP_86770: Rho GTPase ModA, putative [K04393]
- PDIP_30940: Rho GTPase activator Rga, putative [K19839]
- PDIP_15390: Protein kinase activator Bem1, putative [K11237]
- PDIP_80070: Serine/threonine-protein kinase ste20 [K04409; EC 2.7.11.1]
- PDIP_22590: Protein kinase (Chm1), putative [K19833; EC 2.7.11.1]
- PDIP_18490: Cytokinesis protein SepA/Bni1 [K11238]
- PDIP_50030: MAP kinase kinase kinase SteC [K11228; EC 2.7.11.25]
- PDIP_38340: Ste50p [K19841]
- PDIP_01100: hypothetical protein [K11226; EC 2.7.12.2]
- PDIP_45490: MAP kinase MpkB [K04371; EC 2.7.11.24]
- PDIP_14850: Protein tyrosine phosphatase (Pyp1), putative [K19806; EC 3.1.3.48]
- PDIP_71470: Protein-tyrosine phosphatase, putative [K11240; EC 3.1.3.48]
- PDIP_53990: Sexual development transcription factor SteA [K11215]
- PDIP_61540: MADS box transcription factor Mcm1 [K12412]
- PDIP_37010: hypothetical protein [K04563; EC 2.7.11.22]
- PDIP_09550: hypothetical protein [K11244]
- PDIP_43820: hypothetical protein [K11244]
- PDIP_51760: Rho guanyl nucleotide exchange factor (Rom2), putative [K19842]
- PDIP_01840: Phosphatidylinositol 4-kinase (STT4), putative [K00888; EC 2.7.1.67]
- PDIP_00910: Multicopy suppressor of stt4 mutation [K00889; EC 2.7.1.68]
- PDIP_68740: Rho GTPase Rho1 [K04513]
- PDIP_83280: Rho GTPase activator (Sac7), putative [K19845]
- PDIP_59840: Protein kinase [K02677; EC 2.7.11.13]

The pathway described above: MAPK signaling pathway - yeast - Penicillium digitatum
KEGG pathway pdp04011
Class: Environmental Information Processing > Signal transduction

The S. cerevisiae genome encodes multiple MAP kinase orthologs. One (Fus3) mediates cellular response to peptide pheromones. Another (Kss1) permits adjustment to nutrient limiting conditions. A third (Hog1) is necessary for survival under hyperosmotic conditions. A fourth (Slt2/Mpk1) is required for repair of injuries to the cell wall. As in mammalian cells, these pathways consist of a conserved module in which three kinases phosphorylate each other in sequence. The MAPK is phosphorylated by the MAPK/ERK kinase (MAPKK/MEK), which is itself phosphorylated by a MEK kinase (MAPKKK/MEKK).
